Organism: Zoysia japonica ssp. nagirizaki
Source: MapMan bin assignment (PLAZA 5.0)

Genes assigned to this bin (3):
- Zjn_sc00410.1.g00020.1.am.mkhc
- Zjn_sc00014.1.g07890.1.sm.mkhc
- Zjn_sc00001.1.g06280.1.am.mk

MapMan bin: Photosynthesis > calvin cycle > ribulose-1,5-bisphosphat carboxylase/oxygenase (RuBisCo) activity > RuBisCo assembly > assembly factor (RbcX)
Identifier: 1.2.1.2.4
Parent bin: Photosynthesis > calvin cycle > ribulose-1,5-bisphosphat carboxylase/oxygenase (RuBisCo) activity > RuBisCo assembly
